L-isoleucine biosynthesis in Vagococcus entomophilus

Class: Amino-acid biosynthesis. Proteins placed by automatic annotation (unreviewed entries).

Sub-pathway: 2-oxobutanoate from L-threonine
Step 1 of 1: threonine ammonia-lyase (EC 4.3.1.19). Genes: ilvA (CBF30_08220, A0A430AH11)
  L-threonine = 2-oxobutanoate + NH4(+) [RHEA:22108]

Sub-pathway: L-isoleucine from 2-oxobutanoate
Step 1 of 4: acetolactate synthase (EC 2.2.1.6). Genes: CBF30_08205 (A0A430AH07), CBF30_08210 (A0A430AHH4)
  2 pyruvate + H(+) = (2S)-2-acetolactate + CO2 [RHEA:25249]
Step 2 of 4: ketol-acid reductoisomerase (NADP(+)) (EC 1.1.1.86); ketol-acid reductoisomerase [NAD(P)(+)] (EC 1.1.1.383). Genes: ilvC (CBF30_08215, A0A430AH56)
  (2R)-2,3-dihydroxy-3-methylbutanoate + NADP(+) = (2S)-2-acetolactate + NADPH + H(+) [RHEA:22068]
  (2R,3R)-2,3-dihydroxy-3-methylpentanoate + NADP(+) = (S)-2-ethyl-2-hydroxy-3-oxobutanoate + NADPH + H(+) [RHEA:13493]
Step 3 of 4: dihydroxy-acid dehydratase (EC 4.2.1.9). Genes: ilvD (CBF30_08200, A0A430AH38)
  (2R,3R)-2,3-dihydroxy-3-methylpentanoate = (S)-3-methyl-2-oxopentanoate + H2O [RHEA:27694]
  (2R)-2,3-dihydroxy-3-methylbutanoate = 3-methyl-2-oxobutanoate + H2O [RHEA:24809]
Step 4 of 4: branched-chain-amino-acid transaminase (EC 2.6.1.42). Genes: CBF30_03710 (A0A430AJS1)
  L-isoleucine + 2-oxoglutarate = (S)-3-methyl-2-oxopentanoate + L-glutamate [RHEA:24801]
  L-leucine + 2-oxoglutarate = 4-methyl-2-oxopentanoate + L-glutamate [RHEA:18321]
  L-valine + 2-oxoglutarate = 3-methyl-2-oxobutanoate + L-glutamate [RHEA:24813]
